Coenzyme F0 biosynthesis in Fischerella muscicola CCMEE 5323

Class: Cofactor biosynthesis. Proteins placed by automatic annotation (unreviewed entries).

Member: 5-amino-6-(D-ribitylamino)uracil--L-tyrosine 4-hydroxyphenyl transferase (EC 2.5.1.147). Genes: cofH (CEN44_19260, A0A2N6JZD6)
  5-amino-6-(D-ribitylamino)uracil + L-tyrosine + S-adenosyl-L-methionine = 5-amino-5-(4-hydroxybenzyl)-6-(D-ribitylimino)-5,6-dihydrouracil + 2-iminoacetate + 5'-deoxyadenosine + L-methionine + H(+) [RHEA:55200]
